A KEGG organism pathway
Organism: Desulfobacter hydrogenophilus (Prokaryotes > Bacteria > Thermodesulfobacteriota > Desulfobacter)
Projected from a reference pathway through KEGG orthologs, so not all of it need apply to this organism.
Only part of this genome's gene assignments is listed here.

Reaction sequence 1 (genes listed for only part of it)
(1) D-Glyceraldehyde 3-phosphate + Pyruvate <=> 1-Deoxy-D-xylulose 5-phosphate. Pyruvate + D-Glyceraldehyde 3-phosphate <=> 1-Deoxy-D-xylulose 5-phosphate + CO2 (R05636, EC 2.2.1.7). Catalysed by 1-deoxy-D-xylulose-5-phosphate synthase: dxs (EYB58_18245).
(2) 1-Deoxy-D-xylulose 5-phosphate => 2-C-Methyl-D-erythritol 4-phosphate. 2-C-Methyl-D-erythritol 4-phosphate + NADP+ <=> 1-Deoxy-D-xylulose 5-phosphate + NADPH + H+ (R05688, EC 1.1.1.267). Catalysed by 1-deoxy-D-xylulose-5-phosphate reductoisomerase: EYB58_13355.
(3) 2-C-Methyl-D-erythritol 4-phosphate => 4-(Cytidine 5'-diphospho)-2-C-methyl-D-erythritol. 2-C-Methyl-D-erythritol 4-phosphate + CTP <=> 4-(Cytidine 5'-diphospho)-2-C-methyl-D-erythritol + Diphosphate (R05633, EC 2.7.7.60). Catalysed by 2-C-methyl-D-erythritol 4-phosphate cytidylyltransferase: ispD (EYB58_15400).
(4) 4-(Cytidine 5'-diphospho)-2-C-methyl-D-erythritol => 2-Phospho-4-(cytidine 5'-diphospho)-2-C-methyl-D-erythritol. 4-(Cytidine 5'-diphospho)-2-C-methyl-D-erythritol + ATP <=> 2-Phospho-4-(cytidine 5'-diphospho)-2-C-methyl-D-erythritol + ADP (R05634, EC 2.7.1.148). Catalysed by 4-diphosphocytidyl-2-C-methyl-D-erythritol kinase: ispE (EYB58_11095).
(5) 2-Phospho-4-(cytidine 5'-diphospho)-2-C-methyl-D-erythritol => 2-C-Methyl-D-erythritol 2,4-cyclodiphosphate. 2-Phospho-4-(cytidine 5'-diphospho)-2-C-methyl-D-erythritol <=> 2-C-Methyl-D-erythritol 2,4-cyclodiphosphate + CMP (R05637, EC 4.6.1.12). Catalysed by 2-C-methyl-D-erythritol 2,4-cyclodiphosphate synthase: EYB58_09395.
(6) 2-C-Methyl-D-erythritol 2,4-cyclodiphosphate => 1-Hydroxy-2-methyl-2-butenyl 4-diphosphate. 2-C-Methyl-D-erythritol 2,4-cyclodiphosphate + 2 Reduced ferredoxin <=> 1-Hydroxy-2-methyl-2-butenyl 4-diphosphate + H2O + 2 Oxidized ferredoxin (R08689, EC 1.17.7.1). Catalysed by (E)-4-hydroxy-3-methylbut-2-enyl-diphosphate synthase: EYB58_06965. Alternatively: 1-Hydroxy-2-methyl-2-butenyl 4-diphosphate + H2O + Oxidized flavodoxin <=> 2-C-Methyl-D-erythritol 2,4-cyclodiphosphate + Reduced flavodoxin (R10859, EC 1.17.7.3). Catalysed by (E)-4-hydroxy-3-methylbut-2-enyl-diphosphate synthase: EYB58_06965.
(7) 1-Hydroxy-2-methyl-2-butenyl 4-diphosphate => Isopentenyl diphosphate. Reaction R05884.
(8) Isopentenyl diphosphate <=> Dimethylallyl diphosphate. Reaction R01123.

Reaction sequence 2
(1) Dimethylallyl diphosphate + Isopentenyl diphosphate => Geranyl diphosphate. Dimethylallyl diphosphate + Isopentenyl diphosphate <=> Diphosphate + Geranyl diphosphate (R01658, EC 2.5.1.1). Catalysed by geranylgeranyl diphosphate synthase, type II: EYB58_18250.
(2) Geranyl diphosphate + Isopentenyl diphosphate => trans,trans-Farnesyl diphosphate. Geranyl diphosphate + Isopentenyl diphosphate <=> Diphosphate + trans,trans-Farnesyl diphosphate (R02003, EC 2.5.1.10). Catalysed by geranylgeranyl diphosphate synthase, type II: EYB58_18250.
(3) trans,trans-Farnesyl diphosphate + Isopentenyl diphosphate => Geranylgeranyl diphosphate. trans,trans-Farnesyl diphosphate + Isopentenyl diphosphate <=> Diphosphate + Geranylgeranyl diphosphate (R02061, EC 2.5.1.29). Catalysed by geranylgeranyl diphosphate synthase, type II: EYB58_18250.

Further reactions
Acetyl-CoA <=> Acetoacetyl-CoA. 2 Acetyl-CoA <=> CoA + Acetoacetyl-CoA (R00238, EC 2.3.1.9). Catalysed by acetyl-CoA C-acetyltransferase: EYB58_03640, EYB58_04425, EYB58_07500, EYB58_08925.
(R)-Mevalonate => (R)-5-Phosphomevalonate. ATP + (R)-Mevalonate <=> ADP + (R)-5-Phosphomevalonate (R02245, EC 2.7.1.36). Catalysed by mevalonate kinase: EYB58_11200.
trans,trans-Farnesyl diphosphate => di-trans,poly-cis-Undecaprenyl diphosphate. trans,trans-Farnesyl diphosphate + 8 Isopentenyl diphosphate <=> di-trans,poly-cis-Undecaprenyl diphosphate + 8 Diphosphate (R06447, EC 2.5.1.31). Catalysed by undecaprenyl diphosphate synthase: EYB58_13345.
trans,trans-Farnesyl diphosphate => all-trans-Octaprenyl diphosphate. trans,trans-Farnesyl diphosphate + 5 Isopentenyl diphosphate <=> all-trans-Octaprenyl diphosphate + 5 Diphosphate (R09248, EC 2.5.1.90). Catalysed by octaprenyl-diphosphate synthase: EYB58_05320.
S-Farnesyl protein => Protein C-terminal S-farnesyl-L-cysteine. S-Farnesyl protein + H2O <=> Protein C-terminal S-farnesyl-L-cysteine + Peptide (R09845, EC 3.4.24.84). Catalysed by STE24 endopeptidase: EYB58_00930.

Name of this pathway: Terpenoid backbone biosynthesis - Desulfobacter hydrogenophilus
KEGG pathway dhg00900
Class: Metabolism > Metabolism of terpenoids and polyketides

Terpenoids, also known as isoprenoids, are a large class of natural products consisting of isoprene (C5) units. There are two biosynthetic pathways, the mevalonate pathway and the non-mevalonate pathway or the MEP/DOXP pathway, for the terpenoid building blocks: isopentenyl diphosphate (IPP) and dimethylallyl diphosphate (DMAPP). The action of prenyltransferases then generates higher-order building blocks: geranyl diphosphate (GPP), farsenyl diphosphate (FPP), and geranylgeranyl diphosphate (GGPP), which are the precursors of monoterpenoids (C10), sesquiterpenoids (C15), and diterpenoids (C20), respectively. Condensation of these building blocks gives rise to the precursors of sterols (C30) and carotenoids (C40). The MEP/DOXP pathway is absent in higher animals and fungi, but in green plants the MEP/DOXP and mevalonate pathways co-exist in separate cellular compartments. The MEP/DOXP pathway, operating in the plastids, is responsible for the formation of essential oil monoterpenes and linalyl acetate, some sesquiterpenes, diterpenes, and carotenoids and phytol. The mevalonate pathway, operating in the cytosol, gives rise to triterpenes, sterols, and most sesquiterpenes.
